L-phenylalanine degradation in Roseicyclus elongatus DSM 19469

Class: Amino-acid degradation. Proteins placed by automatic annotation (unreviewed entries).

Other members. Genes: roselon_03231 (W8RWD9)
